# Inositol phosphate metabolism - Acinetobacter equi
KEGG pathway aei00562
Organism: Acinetobacter equi (Prokaryotes > Bacteria > other Gammaproteobacteria > Acinetobacter)
Derived from the reference map by orthology, which does not show that the pathway is active here.
Class: Metabolism > Carbohydrate metabolism

[Reactions]
  1D-myo-Inositol 3-phosphate => myo-Inositol. 1D-myo-Inositol 3-phosphate + H2O <=> myo-Inositol + Orthophosphate (R01187, EC 3.1.3.25). Catalysed by myo-inositol-1(or 4)-monophosphatase: AOY20_02475.
  Inositol 1-phosphate => myo-Inositol. Inositol 1-phosphate + H2O <=> myo-Inositol + Orthophosphate (R01185, EC 3.1.3.25). Catalysed by myo-inositol-1(or 4)-monophosphatase: AOY20_02475.
  Glycerone phosphate => D-Glyceraldehyde 3-phosphate. D-Glyceraldehyde 3-phosphate <=> Glycerone phosphate (R01015, EC 5.3.1.1). Catalysed by triosephosphate isomerase (TIM): AOY20_05510.
  myo-Inositol 4-phosphate => myo-Inositol. myo-Inositol 4-phosphate + H2O <=> myo-Inositol + Orthophosphate (R01186, EC 3.1.3.25). Catalysed by myo-inositol-1(or 4)-monophosphatase: AOY20_02475.

[Compounds on the reference map, across all species]
Acetyl-CoA; D-Glucose 6-phosphate; Glycerone phosphate; D-Glyceraldehyde 3-phosphate; myo-Inositol; D-Glucuronate; 3-Oxopropanoate; D-Tagaturonate; 1,2-Diacyl-sn-glycerol; 2,4,6/3,5-Pentahydroxycyclohexanone; Inositol 1-phosphate; 1-Phosphatidyl-D-myo-inositol; Phytic acid; 1D-myo-Inositol 1,4-bisphosphate; 1D-myo-Inositol 1,3,4-trisphosphate; D-myo-Inositol 1,4,5-trisphosphate; 1D-myo-Inositol 1,3,4,5-tetrakisphosphate; 1-Phosphatidyl-1D-myo-inositol 4-phosphate; 1D-myo-Inositol 1,3,4,5,6-pentakisphosphate; myo-Inositol 4-phosphate; D-Bornesitol; L-Bornesitol; 1D-myo-Inositol 3-phosphate; D-myo-Inositol 1,3-bisphosphate; D-myo-Inositol 3,4-bisphosphate; 3D-3,5/4-Trihydroxycyclohexane-1,2-dione; 1D-myo-Inositol 1,3,4,6-tetrakisphosphate; 1D-myo-Inositol 3,4,5,6-tetrakisphosphate; 1-Phosphatidyl-1D-myo-inositol 3-phosphate; D-myo-Inositol 1,2,4,5,6-pentakisphosphate; Inositol 1,2,3,5,6-pentakisphosphate; 1-Phosphatidyl-D-myo-inositol 4,5-bisphosphate; Phosphatidylinositol-3,4,5-trisphosphate; scyllo-Inositol; 2-Deoxy-5-keto-D-gluconic acid; 2-Deoxy-5-keto-D-gluconic acid 6-phosphate; 1-Phosphatidyl-1D-myo-inositol 3,4-bisphosphate; 1D-myo-Inositol 1,4,5,6-tetrakisphosphate; 1-Phosphatidyl-1D-myo-inositol 3,5-bisphosphate; 1-Phosphatidyl-1D-myo-inositol 5-phosphate; 5-Deoxy-D-glucuronate; CDP-1L-myo-inositol; Bis(1L-myo-inositol)-3,1'-phosphate 1-phosphate; 1D-chiro-Inositol; 1-Keto-D-chiro-inositol; 3-Dehydro-scyllo-inosose; 5-Dehydro-L-gluconate

[Related pathways]
  Glycolysis / Gluconeogenesis; Citrate cycle (TCA cycle); Pentose and glucuronate interconversions; Glycerophospholipid metabolism
